Purine nucleoside salvage in Ohtaekwangia koreensis

Class: Purine metabolism. Proteins placed by automatic annotation (unreviewed entries).

Other members. Genes: SAMN05660236_3269 (A0A1T5LJE3)
